AMP biosynthesis via salvage pathway in Listeria booriae

Class: Purine metabolism. Proteins placed by automatic annotation (unreviewed entries).

Sub-pathway: AMP from ADP
Step 1 of 1: adenylate kinase (EC 2.7.4.3). Genes: adk (EP57_15575, A0A099VWS8)
  AMP + ATP = 2 ADP [RHEA:12973]

Sub-pathway: AMP from adenine
Step 1 of 1: adenine phosphoribosyltransferase (EC 2.4.2.7). Genes: apt (EP57_15090, A0A099W287)
  AMP + diphosphate = 5-phospho-alpha-D-ribose 1-diphosphate + adenine [RHEA:16609]
